Organism: Comamonas kerstersii. Proteins placed by automatic annotation (unreviewed entries).

Sub-pathway: dUMP from dCTP (dUTP route)
Step 1 of 2: dCTP deaminase (EC 3.5.4.13). Genes: dcd (AS359_01395, A0A0W7YW14)
  dCTP + H2O + H(+) = dUTP + NH4(+) [RHEA:22680]
Step 2 of 2: dUTP diphosphatase (EC 3.6.1.23). Genes: dut (AS359_08815, A0A0W7Z1M5)
  dUTP + H2O = dUMP + diphosphate + H(+) [RHEA:10248]

Pathway: dUMP biosynthesis (pyrimidine metabolism) in Comamonas kerstersii.
